Pentose phosphate pathway in Chitinophaga terrae Kim and Jung 2007 DSM 23920
Subsystem of EMBL GEMs Chitinophaga terrae Kim and Jung 2007 DSM 23920, a genome-scale metabolic model of Chitinophaga terrae Kim and Jung 2007 DSM 23920. It holds 11 reactions and 13 genes.
The model file names no subsystems; reactions are grouped by the subsystem or pathway that their identifiers have in BiGG, VMH, KEGG or MetaCyc, so a group may be only a fragment of its pathway.

- 2-Dehydro-3-deoxy-D-gluconate 6-phosphate -> Glyceraldehyde 3-phosphate + Pyruvate in the cytosol. 2-dehydro-3-deoxy-phosphogluconate aldolase (EC 4.1.2.55), encoded by WP_089762874.1.
- Glyceraldehyde 3-phosphate + Sedoheptulose 7-phosphate <-> D-Erythrose 4-phosphate + D-Fructose 6-phosphate in the cytosol. Transaldolase (EC 2.2.1.2), encoded by WP_089760206.1.
- Sedoheptulose 1,7-bisphosphate <-> Dihydroxyacetone phosphate + D-Erythrose 4-phosphate in the cytosol. Sedoheptulose 1,7-bisphosphate D-glyceraldehyde-3-phosphate-lyase (EC 4.1.2.13), encoded by WP_089762181.1.
- D-Erythrose 4-phosphate + D-Xylulose 5-phosphate <-> D-Fructose 6-phosphate + Glyceraldehyde 3-phosphate in the cytosol. Transketolase (EC 2.2.1.1), encoded by WP_089763791.1 or (WP_089762349.1 and WP_089762543.1).
- Alpha-D-Ribose 5-phosphate + D-Xylulose 5-phosphate <-> Glyceraldehyde 3-phosphate + Sedoheptulose 7-phosphate in the cytosol. Transketolase (EC 2.2.1.1), encoded by WP_089763791.1 or (WP_089762349.1 and WP_089762543.1).
- ATP + Sedoheptulose 7-phosphate -> ADP + H+ + Sedoheptulose 1,7-bisphosphate in the cytosol. Phosphofructokinase (s7p) (EC 2.7.1.11), encoded by WP_089761310.1.
- D-Glucose 6-phosphate + NADP+ <-> 6-phospho-D-glucono-1,5-lactone + H+ + NADPH in the cytosol. Glucose 6-phosphate dehydrogenase (EC 1.1.1.49), encoded by WP_089764278.1.
- 6-phospho-D-glucono-1,5-lactone + H2O -> 6-Phospho-D-gluconate + H+ in the cytosol. 6-phosphogluconolactonase (EC 3.1.1.31), encoded by WP_089764279.1.
- 6-Phospho-D-gluconate + NADP+ -> CO2 + NADPH + D-Ribulose 5-phosphate in the cytosol. Phosphogluconate dehydrogenase (EC 1.1.1.44), encoded by WP_089764276.1.
- D-Ribulose 5-phosphate <-> D-Xylulose 5-phosphate in the cytosol. Ribulose 5-phosphate 3-epimerase (EC 5.1.3.1), encoded by WP_089759361.1.
- Alpha-D-Ribose 5-phosphate <-> D-Ribulose 5-phosphate in the cytosol. Ribose-5-phosphate isomerase (EC 5.3.1.6), encoded by WP_089758311.1 or WP_089760539.1.